Organism: Vaccinium macrocarpon
Source: MapMan bin assignment (PLAZA 5.0)

Genes assigned to this bin (1):
- vmacro20132

MapMan bin: Cellular respiration > oxidative phosphorylation > ATP synthase complex > membrane MF0 subcomplex > subunit ATP6
Identifier: 2.4.6.1.7
Parent bin: Cellular respiration > oxidative phosphorylation > ATP synthase complex > membrane MF0 subcomplex
